Organism: Homo sapiens
Category: Drug Action

Description:
Ambenonium is a cholinesterase inhibitor used in the treatment of myasthenia gravis, helping to alleviate muscle weakness by stimulating muscle contraction and stimulation. Its mechanism of action is through reversible inhibition of acetylcholinesterase, this stops the breakdown of acetylcholine in the neuromuscular junction, allowing it to further interact with nicotinic receptors. Acetylcholine stimulates the nicotinic acetylcholine receptors and causes a cascade resulting in muscle contraction. As myasthenia gravis inhibits acetylcholine signal transmission by producing antibodies that bind to the receptors instead, stopping all signal transmission to initiate a muscle contraction. Ambenonium allows acetylcholine to be present in the neuromuscular junction for longer and increases the chances of signal transmission.

Reactions among these elements:
1. Acetylcholine  => Choline; catalysed by Acetylcholinesterase (ACHE), Choline O-acetyltransferase (CHAT)

Proteins:
Voltage-dependent L-type calcium channel subunit alpha-1C (CACNA1C, Q13936); Acetylcholinesterase (ACHE, P22303); Myosin light chain 3 (MYL3, P08590); Vesicular acetylcholine transporter (SLC18A3, Q16572); High affinity choline transporter 1 (SLC5A7, Q9GZV3); Choline O-acetyltransferase (CHAT, P28329); Calmodulin-1 (CALM1, P0DP23); Kinase; Calmodulin

Genes in the diagram:
MYLK2, CACNB1, PPP1CB

Compounds and other labels in the diagram:
Acetic acid; Acetyl-CoA; Acetylcholine ; Ambenonium; Calcium; Choline; Coenzyme A; Magnesium; Manganese; Sodium; Water

References:
PMID 1588924, PMID 13679187, PMID 1801966, PMID 1339386, PMID 12756141, PMID 1337937, PMID 11239002, PMID 2263619, PMID 8299725, PMID 6385987, PMID 7925473, PMID 12508121, PMID 3417683, PMID 3357795, PMID 2789520, PMID 1321501

Pathway: Ambenonium Action Pathway (new) (SMP0126691, PW128295)